A KEGG organism pathway
Organism: Paenibacillus vortex (Prokaryotes > Bacteria > Bacilli > Paenibacillus)
Projected from a reference pathway through KEGG orthologs, so not all of it need apply to this organism.

Reaction sequence 1:
1. Phosphatidate => CDP-diacylglycerol. CTP + Phosphatidate <=> Diphosphate + CDP-diacylglycerol (R01799, EC 2.7.7.41). Catalysed by phosphatidate cytidylyltransferase: PVOR_01225, PVOR_22554.
2. CDP-diacylglycerol => Phosphatidylserine. CDP-diacylglycerol + L-Serine <=> CMP + Phosphatidylserine (R01800, EC 2.7.8.8). Catalysed by CDP-diacylglycerol---serine O-phosphatidyltransferase: PVOR_31294.
3. Phosphatidylserine => Phosphatidylethanolamine. Phosphatidylserine <=> Phosphatidylethanolamine + CO2 (R02055, EC 4.1.1.65). Catalysed by phosphatidylserine decarboxylase: PVOR_29239.

Further reactions:
  1,2-Diacyl-sn-glycerol => Phosphatidate. ATP + 1,2-Diacyl-sn-glycerol <=> ADP + Phosphatidate (R02240, EC 2.7.1.107). Catalysed by diacylglycerol kinase (ATP): PVOR_07245.
  sn-Glycero-3-phosphocholine => sn-Glycerol 3-phosphate + Choline. sn-Glycero-3-phosphocholine + H2O <=> Choline + sn-Glycerol 3-phosphate (R01030, EC 3.1.4.46). Catalysed by glycerophosphoryl diester phosphodiesterase: PVOR_01180, PVOR_04783, PVOR_06235, PVOR_10314, PVOR_23189, PVOR_24844, PVOR_31424.
  sn-Glycerol 3-phosphate <=> Glycerone phosphate. sn-Glycerol 3-phosphate + NAD+ <=> Glycerone phosphate + NADH + H+ (R00842, EC 1.1.1.94). Catalysed by glycerol-3-phosphate dehydrogenase (NAD(P)+): PVOR_13449.
  1-Acyl-sn-glycerol 3-phosphate => Phosphatidate. Phosphatidate + CoA <=> 1-Acyl-sn-glycerol 3-phosphate + Acyl-CoA (R02241, EC 2.3.1.51). Catalysed by 1-acyl-sn-glycerol-3-phosphate acyltransferase: PVOR_13429.
  Glycerone phosphate => sn-Glycerol 1-phosphate. sn-Glycerol 1-phosphate + NAD+ <=> Glycerone phosphate + NADH + H+ (R05679, EC 1.1.1.261). Catalysed by glycerol-1-phosphate dehydrogenase [NAD(P)+]: PVOR_06240, PVOR_10374.
  sn-Glycerol 1-phosphate => Heptaprenylglyceryl phosphate. sn-Glycerol 1-phosphate + all-trans-Heptaprenyl diphosphate <=> Heptaprenylglyceryl phosphate + Diphosphate (R12699, EC 2.5.1.-). Catalysed by heptaprenylglyceryl phosphate synthase: PVOR_31414.
  Heptaprenylglycerol => Diacetylheptaprenylglycerol. Heptaprenylglycerol + 2 Acetyl-CoA <=> Diacetylheptaprenylglycerol + 2 CoA (R12701, EC 2.3.1.-). Catalysed by heptaprenylglycerol acetyltransferase: PVOR_02850.
  Glycerone phosphate => sn-Glycerol 1-phosphate. sn-Glycerol 1-phosphate + NADP+ <=> Glycerone phosphate + NADPH + H+ (R05680, EC 1.1.1.261). Catalysed by glycerol-1-phosphate dehydrogenase [NAD(P)+]: PVOR_06240, PVOR_10374.
  sn-Glycerol 3-phosphate <=> Glycerone phosphate. sn-Glycerol 3-phosphate + NADP+ <=> Glycerone phosphate + NADPH + H+ (R00844, EC 1.1.1.94). Catalysed by glycerol-3-phosphate dehydrogenase (NAD(P)+): PVOR_13449.
  sn-Glycerol 3-phosphate <=> Glycerone phosphate. sn-Glycerol 3-phosphate + FAD <=> Glycerone phosphate + FADH2 (R00848, EC 1.1.5.3). Catalysed by glycerol-3-phosphate dehydrogenase: PVOR_23314, PVOR_25036.
  sn-Glycerol 3-phosphate => 1-Acyl-sn-glycerol 3-phosphate. Acyl phosphate + sn-Glycerol 3-phosphate <=> 1-Acyl-sn-glycerol 3-phosphate + Orthophosphate (R12241, EC 2.3.1.275). Catalysed by acyl phosphate:glycerol-3-phosphate acyltransferase: PVOR_13444.
  sn-Glycero-3-phosphoethanolamine => Ethanolamine + sn-Glycerol 3-phosphate. sn-Glycero-3-phosphoethanolamine + H2O <=> Ethanolamine + sn-Glycerol 3-phosphate (R01470, EC 3.1.4.46). Catalysed by glycerophosphoryl diester phosphodiesterase: PVOR_01180, PVOR_04783, PVOR_06235, PVOR_10314, PVOR_23189, PVOR_24844, PVOR_31424.
  CDP-diacylglycerol => Phosphatidylglycerophosphate. CDP-diacylglycerol + sn-Glycerol 3-phosphate <=> CMP + Phosphatidylglycerophosphate (R01801, EC 2.7.8.5). Catalysed by CDP-diacylglycerol---glycerol-3-phosphate 3-phosphatidyltransferase: PVOR_22309, PVOR_23709.
  Phosphatidylglycerophosphate => Phosphatidylglycerol. Phosphatidylglycerophosphate + H2O <=> Phosphatidylglycerol + Orthophosphate (R02029, EC 3.1.3.27). Catalysed by phosphatidylglycerophosphatase: PVOR_10714.
  Phosphatidylglycerol => Cardiolipin. 2 Phosphatidylglycerol <=> Cardiolipin + Glycerol (R07390, EC 2.7.8.-). Catalysed by cardiolipin synthase A/B: PVOR_28789, PVOR_30713, cls (PVOR_32131).

Name of this pathway: Glycerophospholipid metabolism - Paenibacillus vortex
KEGG pathway pvo00564
Class: Metabolism > Lipid metabolism

Modules complete in this genome:
  Phosphatidylethanolamine (PE) biosynthesis, PA => PS => PE (M00093)
